Organism: Musa acuminata
Source: MapMan bin assignment (PLAZA 5.0)

Glutamine:fructose-6-phosphate amidotransferase (1):
Ma08_g14300

Glucosamine 6-phosphate (2):
Ma03_g03630, Ma09_g12160

Mutase (1):
Ma04_g34040

Pyrophosphorylase (2):
Ma11_g23980, Ma09_g31350

MapMan bin: Carbohydrate metabolism > nucleotide sugar biosynthesis > UDP-N-acetylglucosamine biosynthesis > de novo biosynthesis
Identifier: 3.13.9.1
Parent bin: Carbohydrate metabolism > nucleotide sugar biosynthesis > UDP-N-acetylglucosamine biosynthesis
Child terms with annotated genes: Carbohydrate metabolism > nucleotide sugar biosynthesis > UDP-N-acetylglucosamine biosynthesis > de novo biosynthesis > glutamine:fructose-6-phosphate amidotransferase (1); Carbohydrate metabolism > nucleotide sugar biosynthesis > UDP-N-acetylglucosamine biosynthesis > de novo biosynthesis > glucosamine 6-phosphate N-acetyltransferase (2); Carbohydrate metabolism > nucleotide sugar biosynthesis > UDP-N-acetylglucosamine biosynthesis > de novo biosynthesis > N-acetylglucosamine-phosphate mutase (1); Carbohydrate metabolism > nucleotide sugar biosynthesis > UDP-N-acetylglucosamine biosynthesis > de novo biosynthesis > UDP-N-acetylglucosamine pyrophosphorylase (2)
